CTP biosynthesis via salvage pathway in Limosa lapponica baueri

Class: Pyrimidine metabolism. Proteins placed by automatic annotation (unreviewed entries).

Sub-pathway: CTP from cytidine
Step 1 of 3: uridine/cytidine kinase (EC 2.7.1.48). Genes: llap_13674 (A0A2I0TQD2)
  uridine + ATP = UMP + ADP + H(+) [RHEA:16825]
  cytidine + ATP = CMP + ADP + H(+) [RHEA:24674]
Step 1 of 3: uridine/cytidine kinase (EC 2.7.1.48). Genes: llap_4090 (A0A2I0UHS9)
  cytidine + ATP = CMP + ADP + H(+) [RHEA:24674]
  uridine + ATP = UMP + ADP + H(+) [RHEA:16825]
